Gut microbiome atlas model msp_0829: Glycerolipid metabolism
Organism: Lachnoclostridium sp. UBA2905 (metagenomic species pangenome msp_0829)
8 reactions.
The model file names no subsystems; reactions are grouped by the subsystem or pathway that their identifiers have in BiGG, VMH, KEGG or MetaCyc, so a group may be only a fragment of its pathway.

- NADH + H+ + D-Glyceraldehyde → NAD + Glycerol in the cytosol. Glycerol:NAD+ oxidoreductase (EC 1.1.1.1, 1.1.1.2, 1.1.1.21, 1.1.1.72), no gene assigned.
- NADPH + H+ + D-Glyceraldehyde → NADP + Glycerol in the cytosol. Glycerol:NADP+ oxidoreductase (EC 1.1.1.1, 1.1.1.2, 1.1.1.21, 1.1.1.72), no gene assigned.
- NADH + H+ + 3-Hydroxypropanal → NAD + 1,3-Propanediol in the cytosol. propane-1,3-diol:NAD+ 1-oxidoreductase (EC 1.1.1.202), no gene assigned.
- Glycerol-3-phosphate + Acyl-CoA → CoA + 1-Acyl-sn-glycerol 3-phosphate in the cytosol. acyl-CoA:sn-glycerol-3-phosphate 1-O-acyltransferase (EC 2.3.1.15), no gene assigned.
- 1-Acyl-sn-glycerol 3-phosphate + Acyl-CoA → CoA + 1,2-diacyl-sn-glycerol 3-phosphate in the cytosol. 1-acylglycerol-3-phosphate O-acyltransferase (EC 2.3.1.51), no gene assigned.
- Phosphatidylglycerol + Diglucosyl-diacylglycerol ⇌ 1,2-Diacyl-sn-glycerol + Glycerophosphoglycoglycerolipid in the cytosol. Phosphatidylglycerol:membrane-derived-oligosaccharide-D-glucose (EC 2.7.8.20), no gene assigned.
- ATP + 1,2-Diacyl-sn-glycerol → ADP + 1,2-diacyl-sn-glycerol 3-phosphate in the cytosol. ATP:1,2-diacylglycerol 3-phosphotransferase (EC 2.7.1.107), no gene assigned.
- H2O + DGDG → Galactose + MGDG in the cytosol. Digalactosyl-diacylglycerol galactohydrolase (EC 3.2.1.22), no gene assigned.